# Enzyme classification > EC_2 transferases > EC_2.8 transferase transferring sulfur-containing group

Organism: Trifolium pratense
Source: MapMan bin assignment (PLAZA 5.0)

Genes assigned to this bin (8):
TPR.G10634 TPR.G1432 TPR.G156 TPR.G3310 TPR.G3365 TPR.G815 TPR.G8573 TPR.G9712

Identifier: 50.2.8
Parent bin: Enzyme classification > EC_2 transferases
